Organism: Halorubrum persicum. Proteins placed by automatic annotation (unreviewed entries).

Member: ribonucleoside-diphosphate reductase (EC 1.17.4.1). Genes: DJ69_05920 (A0A2G1WKH9)
  a 2'-deoxyribonucleoside 5'-diphosphate + [thioredoxin]-disulfide + H2O = a ribonucleoside 5'-diphosphate + [thioredoxin]-dithiol [RHEA:23252]

Pathway: DNA replication (genetic information processing) in Halorubrum persicum.
